Organism: Oropetium thomaeum
Source: MapMan bin assignment (PLAZA 5.0)

Demethylase (1):
Ot_Chr10_g17079

Demethylase (1):
Ot_Chr5_g05137

MapMan bin: RNA processing > RNA modification > mRNA methylation > N6-methyladenosine demethylation
Identifier: 16.5.8.3
Parent bin: RNA processing > RNA modification > mRNA methylation
Child terms with annotated genes: RNA processing > RNA modification > mRNA methylation > N6-methyladenosine demethylation > demethylase (ALKBH9) (1); RNA processing > RNA modification > mRNA methylation > N6-methyladenosine demethylation > demethylase (ALKBH10) (1)
